(R)-pantothenate biosynthesis in Duganella rivi

Class: Cofactor biosynthesis. Proteins placed by automatic annotation (unreviewed entries).

Sub-pathway: (R)-pantoate from 3-methyl-2-oxobutanoate
Step 1 of 2: 3-methyl-2-oxobutanoate hydroxymethyltransferase (EC 2.1.2.11). Genes: panB (GTP45_24060, A0A7X4GUD8)
  (6R)-5,10-methylene-5,6,7,8-tetrahydrofolate + 3-methyl-2-oxobutanoate + H2O = 2-dehydropantoate + (6S)-5,6,7,8-tetrahydrofolate [RHEA:11824]

Sub-pathway: beta-alanine from L-aspartate
Step 1 of 1: aspartate 1-decarboxylase (EC 4.1.1.11). Genes: panD (GTP45_20095, A0A7X4GU26)
  L-aspartate + H(+) = beta-alanine + CO2 [RHEA:19497]

Sub-pathway: (R)-pantothenate from (R)-pantoate and beta-alanine
Step 1 of 1: pantoate--beta-alanine ligase (AMP-forming) (EC 6.3.2.1). Genes: panC (GTP45_07005, A0A7X4GQ26)
  (R)-pantoate + beta-alanine + ATP = (R)-pantothenate + AMP + diphosphate + H(+) [RHEA:10912]
